Organism: Vibrio viridaestus. Proteins placed by automatic annotation (unreviewed entries).

Sub-pathway: UDP-N-acetyl-alpha-D-glucosamine from N-acetyl-alpha-D-glucosamine 1-phosphate
Step 1 of 1: UDP-N-acetylglucosamine diphosphorylase (EC 2.7.7.23); glucosamine-1-phosphate N-acetyltransferase (EC 2.3.1.157). Genes: glmU (EES38_20100, A0A3N9TBX5)
  N-acetyl-alpha-D-glucosamine 1-phosphate + UTP + H(+) = UDP-N-acetyl-alpha-D-glucosamine + diphosphate [RHEA:13509]
  alpha-D-glucosamine 1-phosphate + acetyl-CoA = N-acetyl-alpha-D-glucosamine 1-phosphate + CoA + H(+) [RHEA:13725]

Pathway: UDP-N-acetyl-alpha-D-glucosamine biosynthesis (nucleotide-sugar biosynthesis) in Vibrio viridaestus.
